AGORA2 Gordonia rubripertincta NBRC 101908: Pyrimidine synthesis
Organism: Gordonia rubripertincta NBRC 101908
10 reactions and 12 genes.
Reactions are grouped by the subsystem they have in other AGORA2 strains.

reaction | equation | compartment | EC | gene rule | PMID
CBPS: Carbamoyl-Phosphate Synthase (Glutamine-Hydrolysing) | 2 ATP + L-glutamine + H2O + Bicarbonate → 2 ADP + Carbamoyl phosphate + L-glutamate + 2 H+ + phosphate | cytoplasm | 6.3.5.5 | 1077975.4.1748_1.peg or 1077975.4.1749_4.peg | -
ASPCT: aspartate carbamoyltransferase | L-aspartate + Carbamoyl phosphate → N-Carbamoyl-L-aspartate + H+ + phosphate | cytoplasm | 2.1.3.2 | 1077975.4.1752_5.peg | -
DHORTS: Dihydroorotase | (S)-dihydroorotate + H2O ⇌ N-Carbamoyl-L-aspartate + H+ | cytoplasm | 3.5.2.3 | 1077975.4.1751_6.peg | -
CTPS2: CTP Synthase (Glutamine) | ATP + L-glutamine + H2O + UTP → ADP + CTP + L-glutamate + 2 H+ + phosphate | cytoplasm | 6.3.4.2 | 1077975.4.3307_19.peg | -
DHORD2: dihydoorotic acid dehydrogenase (quinone8) | (S)-dihydroorotate + Ubiquinone-8 → Orotate + Ubiquinol-8 | cytoplasm | 1.3.5.2 | 1077975.4.3862_7.peg | -
OROTPT: Orotidine-5-phosphate pyrophosphate phosphoribosyltransferase | Orotate + 5-Phospho-alpha-D-ribose 1-diphosphate → Orotidine 5-phosphate + Diphosphate | cytoplasm | 2.4.2.10 | 1077975.4.2140_13.peg | -
OMPDC: Orotidine-5-Phosphate Decarboxylase | H+ + Orotidine 5-phosphate → CO2 + UMP | cytoplasm | 4.1.1.23 | 1077975.4.1747_14.peg | -
DHORD5: dihydroorotic acid (menaquinone-8) | (S)-dihydroorotate + Menaquinone 8 → Menaquinol 8 + Orotate | cytoplasm | 1.3.5.2 | 1077975.4.3862_7.peg | -
TMDK2: thymidine kinase GTPThymidine | GTP + Thymidine → dTMP + GDP + H+ | cytoplasm | 2.7.1.21 | - | -
YUMPS: yUMP synthetase | alpha-D-Ribose 5-phosphate + uracil ⇌ H2O + Pseudouridine 5-phosphate | cytoplasm | 4.2.1.70 | (g.23931.CDS.1416 and g.23931.CDS.2739) or (unknown gene and g.23931.CDS.2575 and unknown genes and g.23931.CDS.3592) | -